Glutamate biosynthesis I

Organism: Arabidopsis thaliana
Source: Plant Reactome R-ATH-1119596; GO: L-glutamate biosynthetic process (GO:0097054)

Inferred computationally, by protein orthology, from the curated rice pathway; names of forms and residue numbers follow that pathway's proteins.

Parent pathway: Amino acid biosynthesis

Steps:

Step 1: glutamate synthase (NADPH)
Inputs: L-Gln + 2OG + NADPH + H+
Outputs: 2 L-Glu + NADP+
Takes place in: plastid stroma
Catalyst: glutamate synthase (NADPH) [cytosol], glutamate synthase (NADPH) activity (EC 1.4.1.13)
Where:
  L-Gln = L-glutamine zwitterion
  2OG = 2-oxoglutarate(2-)
  L-Glu = L-glutamate(1-)
  glutamate synthase (NADPH) = any of Homologues of hydroxyacid oxidase 1 (LOC_OS07G42440.1), Homologues of hydroxyacid oxidase 1 (LOC_OS03G57220.1)
  Homologues of hydroxyacid oxidase 1 (LOC_OS07G42440.1) = any of HAOX1, HAOX2
  Homologues of hydroxyacid oxidase 1 (LOC_OS03G57220.1) = any of GOX1, GOX2

Members (4): GOX1, GOX2, HAOX1, HAOX2